Organism: Pseudomonas indica. Proteins placed by automatic annotation (unreviewed entries).

Sub-pathway: prephenate from chorismate
Step 1 of 1: chorismate mutase (EC 5.4.99.5). Genes: SAMN05216186_101212 (A0A1G8SZN3)
  chorismate = prephenate [RHEA:13897]
Step 1 of 1: chorismate mutase (EC 5.4.99.5); prephenate dehydratase (EC 4.2.1.51). Genes: SAMN05216186_10466 (A0A1G8YPB1)
  chorismate = prephenate [RHEA:13897]
  prephenate + H(+) = 3-phenylpyruvate + CO2 + H2O [RHEA:21648]

Pathway: prephenate biosynthesis (metabolic intermediate biosynthesis) in Pseudomonas indica.
